EMBL GEMs Nocardia veterana NBRC 100344: Threonine and Lysine Metabolism
Organism: Nocardia veterana NBRC 100344
14 reactions and 20 genes.
The model file names no subsystems; reactions are grouped by the subsystem or pathway that their identifiers have in BiGG, VMH, KEGG or MetaCyc, so a group may be only a fragment of its pathway.

1. Aspartate kinase, EC 2.7.2.4
   L-Aspartate + ATP <=> 4-Phospho-L-aspartate + ADP  (cytosol)
   Genes: WP_040715562.1

2. Aspartate-semialdehyde dehydrogenase, EC 1.2.1.11
   L-Aspartate 4-semialdehyde + Nicotinamide adenine dinucleotide phosphate + Phosphate <=> 4-Phospho-L-aspartate + H+ + Nicotinamide adenine dinucleotide phosphate - reduced  (cytosol)
   Genes: WP_040715564.1

3. L-allo-threonine dehydrogenase, EC 1.1.1.381
   L-Allo-threonine + Nicotinamide adenine dinucleotide phosphate <=> L-2-Amino-3-oxobutanoate + H+ + Nicotinamide adenine dinucleotide phosphate - reduced  (cytosol)
   Genes: WP_040722462.1

4. Homoserine dehydrogenase (NADPH), EC 1.1.1.3
   L-Homoserine + Nicotinamide adenine dinucleotide phosphate <=> L-Aspartate 4-semialdehyde + H+ + Nicotinamide adenine dinucleotide phosphate - reduced  (cytosol)
   Genes: WP_051031242.1

5. Dihydrodipicolinate synthase
   L-Aspartate 4-semialdehyde + Pyruvate => 2,3-Dihydrodipicolinate + H+ + 2 H2O  (cytosol)
   Genes: WP_040720354.1 or WP_040722364.1

6. Dihydrodipicolinate reductase (NADPH), EC 1.3.1.26
   2,3-Dihydrodipicolinate + H+ + Nicotinamide adenine dinucleotide phosphate - reduced => Nicotinamide adenine dinucleotide phosphate + 2,3,4,5-Tetrahydrodipicolinate  (cytosol)
   Genes: WP_040719193.1 or WP_040720413.1

7. Tetrahydrodipicolinate succinylase, EC 2.3.1.117
   H2O + Succinyl-CoA + 2,3,4,5-Tetrahydrodipicolinate => Coenzyme A + N-Succinyl-2-L-amino-6-oxoheptanedioate  (cytosol)
   Genes: WP_040721562.1

8. Succinyldiaminopimelate transaminase, EC 2.6.1.17
   2-Oxoglutarate + N-Succinyl-LL-2,6-diaminoheptanedioate <=> L-Glutamate + N-Succinyl-2-L-amino-6-oxoheptanedioate  (cytosol)
   Genes: WP_040716392.1 or WP_040721610.1

9. Homoserine kinase, EC 2.7.1.39
   ATP + L-Homoserine => ADP + H+ + O-Phospho-L-homoserine  (cytosol)
   Genes: WP_040717605.1

10. Threonine synthase, EC 4.2.3.1
   H2O + O-Phospho-L-homoserine => Phosphate + L-Threonine  (cytosol)
   Genes: WP_051031243.1

11. Succinyl-diaminopimelate desuccinylase, EC 3.5.1.18
   H2O + N-Succinyl-LL-2,6-diaminoheptanedioate => LL-2,6-Diaminoheptanedioate + Succinate  (cytosol)
   Genes: WP_040721561.1 or WP_051031349.1

12. Diaminopimelate epimerase, EC 5.1.1.7
   LL-2,6-Diaminoheptanedioate <=> Meso-2,6-Diaminoheptanedioate  (cytosol)
   Genes: WP_040720394.1

13. Diaminopimelate decarboxylase, EC 4.1.1.20
   Meso-2,6-Diaminoheptanedioate + H+ => CO2 + L-Lysine  (cytosol)
   Genes: WP_040717547.1 or WP_040717909.1 or WP_051031502.1

14. Lysine decarboxylase, EC 4.1.1.18
   H+ + L-Lysine => 1,5-Diaminopentane + CO2  (cytosol)
   Genes: WP_040719778.1